One subsystem of EMBL GEMs Galbibacter marinus ck I2 15, a genome-scale metabolic model of Galbibacter marinus ck I2 15: 22 reactions and 18 genes.
The model file names no subsystems; reactions are grouped by the subsystem or pathway that their identifiers have in BiGG, VMH, KEGG or MetaCyc, so a group may be only a fragment of its pathway.

- D-Erythrose 4-phosphate + H2O + Phosphoenolpyruvate → 2-Dehydro-3-deoxy-D-arabino-heptonate 7-phosphate + Phosphate in the cytosol. 3-deoxy-D-arabino-heptulosonate 7-phosphate synthetase (EC 2.5.1.54), encoded by WP_008992366.1.
- 2-Dehydro-3-deoxy-D-arabino-heptonate 7-phosphate → 3-Dehydroquinate + Phosphate in the cytosol. 3-dehydroquinate synthase (EC 4.2.3.4), encoded by WP_008990630.1.
- 3-Dehydroquinate → 3-Dehydroshikimate + H2O in the cytosol. 3-dehydroquinate dehydratase, irreversible (EC 4.2.1.10), encoded by WP_040459807.1.
- 3-Dehydroshikimate + H+ + Nicotinamide adenine dinucleotide phosphate - reduced ⇌ Nicotinamide adenine dinucleotide phosphate + Shikimate in the cytosol. Shikimate dehydrogenase (EC 1.1.1.282), encoded by WP_008992400.1.
- ATP + Shikimate → ADP + H+ + Shikimate 5-phosphate in the cytosol. Shikimate kinase (EC 2.7.1.71), encoded by WP_008992452.1.
- Phosphoenolpyruvate + Shikimate 5-phosphate ⇌ 5-O-(1-Carboxyvinyl)-3-phosphoshikimate + Phosphate in the cytosol. 3-phosphoshikimate 1-carboxyvinyltransferase (EC 2.5.1.19), encoded by WP_008992370.1.
- 5-O-(1-Carboxyvinyl)-3-phosphoshikimate → Chorismate + Phosphate in the cytosol. Chorismate synthase (EC 4.2.3.5), encoded by WP_008992008.1.
- Chorismate + L-Glutamine → Anthranilate + L-Glutamate + H+ + Pyruvate in the cytosol. Anthranilate synthase (EC 4.1.3.27), encoded by WP_008991795.1 or WP_008991797.1 or (WP_008991795.1 and WP_008991796.1).
- Anthranilate + 5-Phospho-alpha-D-ribose 1-diphosphate → Diphosphate + N-(5-Phospho-D-ribosyl)anthranilate in the cytosol. Anthranilate phosphoribosyltransferase (EC 2.4.2.18), encoded by WP_008991795.1 or WP_008991797.1.
- N-(5-Phospho-D-ribosyl)anthranilate → 1-(2-Carboxyphenylamino)-1-deoxy-D-ribulose 5-phosphate in the cytosol. Phosphoribosylanthranilate isomerase (irreversible) (EC 5.3.1.24), encoded by WP_008991799.1.
- 1-(2-Carboxyphenylamino)-1-deoxy-D-ribulose 5-phosphate + H+ → C'-(3-Indolyl)-glycerol 3-phosphate + CO2 + H2O in the cytosol. Indole-3-glycerol-phosphate synthase (EC 4.1.1.48), encoded by WP_008991798.1.
- C'-(3-Indolyl)-glycerol 3-phosphate + L-Serine → Glyceraldehyde 3-phosphate + H2O + L-Tryptophan in the cytosol. Tryptophan synthase (indoleglycerol phosphate) (EC 4.2.1.20), encoded by WP_008991801.1 or (WP_008991800.1 and WP_008991801.1).
- C'-(3-Indolyl)-glycerol 3-phosphate → Glyceraldehyde 3-phosphate + Indole in the cytosol. Tryptophan synthase (indoleglycerol phosphate) (EC 4.2.1.20), encoded by WP_008991801.1.
- Indole + L-Serine → H2O + L-Tryptophan in the cytosol. Tryptophan synthase (indole) (EC 4.2.1.20), encoded by WP_008991800.1.
- 2-Oxoglutarate + L-Phenylalanine ⇌ L-Glutamate + Phenylpyruvate in the cytosol. Phenylalanine transaminase (EC 2.6.1.9), encoded by WP_008991255.1 or WP_008992364.1.
- 2-Oxoglutarate + L-Tyrosine ⇌ 3-(4-Hydroxyphenyl)pyruvate + L-Glutamate in the cytosol. Tyrosine transaminase (EC 2.6.1.1, 2.6.1.5, 2.6.1.57), encoded by WP_008991255.1 or WP_008992364.1.
- Coenzyme A + Phenylpyruvate + Ferredoxin (oxidized form 4:2) ⇌ CO2 + H+ + Phenylacetyl-CoA + Ferredoxin (reduced form 4:2) in the cytosol. Indolepyruvate ferredoxin oxidoreductase (phenylpyvurate), no gene assigned.
- Coenzyme A + Indolepyruvate + Ferredoxin (oxidized form 4:2) ⇌ CO2 + H+ + Ferredoxin (reduced form 4:2) + S-2-(indol-3-yl)acetyl-CoA in the cytosol. Indolepyruvate ferredoxin oxidoreductase, no gene assigned.
- Chorismate → Prephenate in the cytosol. Chorismate mutase (EC 5.4.99.5), encoded by WP_008992363.1 or WP_008992366.1.
- Nicotinamide adenine dinucleotide + Prephenate → 3-(4-Hydroxyphenyl)pyruvate + CO2 + Nicotinamide adenine dinucleotide - reduced in the cytosol. Prephenate dehydrogenase (EC 1.3.1.12), encoded by WP_008992365.1.
- H+ + Prephenate → CO2 + H2O + Phenylpyruvate in the cytosol. Prephenate dehydratase (EC 4.2.1.91), encoded by WP_008992363.1.
- H+ + Indolepyruvate ⇌ CO2 + Indole 3 acetaldehyde in the cytosol. Indole 3 pyruvate decarboxylase (EC 4.1.1.74), no gene assigned.

Genes: WP_008991795.1, WP_008991797.1, WP_008991796.1, WP_008992363.1, WP_008992366.1, WP_008992008.1, WP_008990630.1, WP_040459807.1, WP_008991798.1, WP_008991255.1, WP_008992364.1, WP_008992365.1, WP_008991799.1, WP_008992370.1, WP_008992400.1, WP_008992452.1, WP_008991801.1, WP_008991800.1

Subsystem: Tyrosine, Tryptophan, and Phenylalanine Metabolism